Organism: Motilibacter rhizosphaerae. Proteins placed by automatic annotation (unreviewed entries).

Member: glucose-1-phosphate adenylyltransferase (EC 2.7.7.27). Genes: glgC (EV189_3160, A0A4Q7NG21)
  alpha-D-glucose 1-phosphate + ATP + H(+) = ADP-alpha-D-glucose + diphosphate [RHEA:12120]
Member: maltokinase (EC 2.7.1.175). Genes: EV189_2492 (A0A4Q7NR28)
  D-maltose + ATP = alpha-maltose 1-phosphate + ADP + H(+) [RHEA:31915]
Other members. Genes: glgB (EV189_2493, A0A4Q7NP85)

Pathway: glycogen biosynthesis (glycan biosynthesis) in Motilibacter rhizosphaerae.
